Organism: Micromonospora chokoriensis. Proteins placed by automatic annotation (unreviewed entries).

Sub-pathway: iminoaspartate from L-aspartate (oxidase route)
Step 1 of 1: L-aspartate oxidase (EC 1.4.3.16). Genes: GA0070612_1578 (A0A1C4VMB7)
  L-aspartate + O2 = iminosuccinate + H2O2 [RHEA:25876]

Sub-pathway: nicotinate D-ribonucleotide from nicotinate
Step 1 of 1: nicotinate phosphoribosyltransferase (EC 6.3.4.21). Genes: GA0070612_0109 (A0A1C4U5L4)
  5-phospho-alpha-D-ribose 1-diphosphate + nicotinate + ATP + H2O = nicotinate beta-D-ribonucleotide + ADP + phosphate + diphosphate [RHEA:36163]

Sub-pathway: quinolinate from L-kynurenine
Step 1 of 3: kynurenine 3-monooxygenase (EC 1.14.13.9). Genes: kmo (GA0070612_2454, A0A1C4WGM4)
  L-kynurenine + NADPH + O2 + H(+) = 3-hydroxy-L-kynurenine + NADP(+) + H2O [RHEA:20545]
Step 2 of 3: kynureninase (EC 3.7.1.3). Genes: kynU (GA0070612_2453, A0A1C4WGG5)
  L-kynurenine + H2O = anthranilate + L-alanine + H(+) [RHEA:16813]
  3-hydroxy-L-kynurenine + H2O = 3-hydroxyanthranilate + L-alanine + H(+) [RHEA:25143]
Step 3 of 3: 3-hydroxyanthranilate 3,4-dioxygenase (EC 1.13.11.6). Genes: nbaC (GA0070612_2461, A0A1C4WGU1)
  3-hydroxyanthranilate + O2 = (2Z,4Z)-2-amino-3-carboxymuconate 6-semialdehyde [RHEA:17953]

Sub-pathway: quinolinate from iminoaspartate
Step 1 of 1: quinolinate synthase (EC 2.5.1.72). Genes: nadA (GA0070612_2866, A0A1C4WUU3)
  iminosuccinate + dihydroxyacetone phosphate = quinolinate + phosphate + 2 H2O + H(+) [RHEA:25888]

Sub-pathway: nicotinate D-ribonucleotide from quinolinate
Step 1 of 1: nicotinate-nucleotide diphosphorylase (carboxylating) (EC 2.4.2.19). Genes: GA0070612_1579 (A0A1C4VMC6)
  nicotinate beta-D-ribonucleotide + CO2 + diphosphate = quinolinate + 5-phospho-alpha-D-ribose 1-diphosphate + 2 H(+) [RHEA:12733]

Sub-pathway: deamido-NAD(+) from nicotinate D-ribonucleotide
Step 1 of 1: nicotinate-nucleotide adenylyltransferase (EC 2.7.7.18). Genes: nadD (GA0070612_2524, A0A1C4WIW0)
  nicotinate beta-D-ribonucleotide + ATP + H(+) = deamido-NAD(+) + diphosphate [RHEA:22860]

Sub-pathway: NAD(+) from deamido-NAD(+) (L-Gln route)
Step 1 of 1: NAD(+) synthase (glutamine-hydrolyzing) (EC 6.3.5.1). Genes: nadE (GA0070612_2817, A0A1C4WT39)
  deamido-NAD(+) + L-glutamine + ATP + H2O = L-glutamate + AMP + diphosphate + NAD(+) + H(+) [RHEA:24384]

Pathway: NAD(+) biosynthesis (cofactor biosynthesis) in Micromonospora chokoriensis.
